Adenosylcobalamin biosynthesis in Kribbella antiqua

Class: Cofactor biosynthesis. Proteins placed by automatic annotation (unreviewed entries).

Sub-pathway: cob(II)yrinate a,c-diamide from precorrin-2 (aerobic route)
Step 9 of 10: hydrogenobyrinic acid a,c-diamide synthase (glutamine-hydrolyzing) (EC 6.3.5.9). Genes: cobB (EV646_101643, A0A4V2S5D3)
  hydrogenobyrinate + 2 L-glutamine + 2 ATP + 2 H2O = hydrogenobyrinate a,c-diamide + 2 L-glutamate + 2 ADP + 2 phosphate + 2 H(+) [RHEA:12544]

Sub-pathway: adenosylcobalamin from cob(II)yrinate a,c-diamide
Step 2 of 7: corrinoid adenosyltransferase (EC 2.5.1.17). Genes: EV646_110270 (A0A4R2IJW1)
  2 cob(II)alamin + reduced [electron-transfer flavoprotein] + 2 ATP = 2 adenosylcob(III)alamin + 2 triphosphate + oxidized [electron-transfer flavoprotein] + 3 H(+) [RHEA:28671]
  2 cob(II)yrinate a,c diamide + reduced [electron-transfer flavoprotein] + 2 ATP = 2 adenosylcob(III)yrinate a,c-diamide + 2 triphosphate + oxidized [electron-transfer flavoprotein] + 3 H(+) [RHEA:11528]
Step 5 of 7: adenosylcobinamide-phosphate guanylyltransferase (EC 2.7.7.62); adenosylcobinamide kinase (EC 2.7.1.156). Genes: EV646_1011097 (A0A4V2S5H0)
  adenosylcob(III)inamide phosphate + GTP + H(+) = adenosylcob(III)inamide-GDP + diphosphate [RHEA:22712]
  adenosylcob(III)inamide + GTP = adenosylcob(III)inamide phosphate + GDP + H(+) [RHEA:15765]
  adenosylcob(III)inamide + ATP = adenosylcob(III)inamide phosphate + ADP + H(+) [RHEA:15769]
Step 7 of 7: adenosylcobinamide-GDP ribazoletransferase (EC 2.7.8.26). Genes: cobS (EV646_1011098, A0A4R2J1J2)
  alpha-ribazole 5'-phosphate + adenosylcob(III)inamide-GDP = adenosylcob(III)alamin 5'-phosphate + GMP + H(+) [RHEA:23560]
  alpha-ribazole + adenosylcob(III)inamide-GDP = adenosylcob(III)alamin + GMP + H(+) [RHEA:16049]

Not placed at a step:
Other members. Genes: EV646_110329 (A0A4R2II98), EV646_108360 (A0A4R2IM19), EV646_108359 (A0A4R2IN16), EV646_110330 (A0A4R2IPH2), EV646_108358 (A0A4R2ISG8), cobD (EV646_101652, A0A4R2J678), cobQ (EV646_101471, A0A4V2S5B4)
